Organism: Coffea canephora. Proteins placed by automatic annotation (unreviewed entries).

Sub-pathway: 5-amino-6-(D-ribitylamino)uracil from GTP
Step 1 of 4: GTP cyclohydrolase II (EC 3.5.4.25). Genes: GSCOC_T00014752001 (A0A068TN07), GSCOC_T00036601001 (A0A068U008), GSCOC_T00028154001 (A0A068UL00)
  GTP + 4 H2O = 2,5-diamino-6-hydroxy-4-(5-phosphoribosylamino)-pyrimidine + formate + 2 phosphate + 3 H(+) [RHEA:23704]
Step 3 of 4. Genes: GSCOC_T00017510001 (A0A068U6V1)
  2,5-diamino-6-hydroxy-4-(5-phosphoribosylamino)-pyrimidine + H2O = 2,5,6-triamino-4-hydroxypyrimidine + D-ribose 5-phosphate [RHEA:23436]
  5-amino-6-(5-phospho-D-ribosylamino)uracil + H2O = 5,6-diaminouracil + D-ribose 5-phosphate [RHEA:55020]

Sub-pathway: riboflavin from 2-hydroxy-3-oxobutyl phosphate and 5-amino-6-(D-ribitylamino)uracil
Step 1 of 2: 6,7-dimethyl-8-ribityllumazine synthase (EC 2.5.1.78). Genes: GSCOC_T00013186001 (A0A068VAK0), GSCOC_T00011513001 (A0A068VF26), GSCOC_T00010386001 (A0A068VG43), GSCOC_T00007509001 (A0A068VH62), GSCOC_T00013632001 (A0A068VHT3), GSCOC_T00007508001 (A0A068VHT6), GSCOC_T00010481001 (A0A068VJK6), GSCOC_T00008128001 (A0A068VKT7), GSCOC_T00013026001 (A0A068VN89), GSCOC_T00003712001 (A0A068VNH5)
  (2S)-2-hydroxy-3-oxobutyl phosphate + 5-amino-6-(D-ribitylamino)uracil = 6,7-dimethyl-8-(1-D-ribityl)lumazine + phosphate + 2 H2O + H(+) [RHEA:26152]

Not placed at a step:
Other members. Genes: GSCOC_T00027934001 (A0A068UK40)

Pathway: riboflavin biosynthesis (cofactor biosynthesis) in Coffea canephora.
